Glycolysis / Gluconeogenesis in Aneurinibacillus terranovensis DSM 18919
Subsystem of EMBL GEMs Aneurinibacillus terranovensis DSM 18919, a genome-scale metabolic model of Aneurinibacillus terranovensis DSM 18919. It holds 22 reactions and 29 genes.
The model file names no subsystems; reactions are grouped by the subsystem or pathway that their identifiers have in BiGG, VMH, KEGG or MetaCyc, so a group may be only a fragment of its pathway.

1. Alcohol dehydrogenase (ethanol, NADP), EC 1.1.1.1, 1.1.1.184, 1.1.1.2
   Ethanol + NADP+ <=> Acetaldehyde + H+ + NADPH  (cytosol)
   Genes: WP_027416248.1

2. Enolase, EC 4.2.1.11
   D-Glycerate 2-phosphate <=> H2O + Phosphoenolpyruvate  (cytosol)
   Genes: WP_027417105.1

3. Pyruvate kinase, EC 2.7.1.40
   ADP + H+ + Phosphoenolpyruvate => ATP + Pyruvate  (cytosol)
   Genes: WP_027414786.1

4. L-lactate dehydrogenase, EC 1.1.1.27
   L-Lactate + NAD+ <=> H+ + NADH + Pyruvate  (cytosol)
   Genes: WP_027414754.1

5. Pyruvate dehydrogenase, EC 2.3.1.12
   CoA + NAD+ + Pyruvate => Acetyl-CoA + CO2 + NADH  (cytosol)
   Genes: (WP_027417717.1 and WP_027417718.1 and WP_027417719.1) or (WP_027417717.1 and WP_027417718.1 and WP_027417719.1 and WP_051331198.1)

6. Pyruvate-ferredoxin oxidoreductase, EC 1.2.7.1, 1.2.7.11
   CoA + Pyruvate + 2 Oxidized ferredoxin => Acetyl-CoA + CO2 + H+ + 2 Reduced ferredoxin  (cytosol)

7. Glycine-cleavage complex, EC 1.8.1.4
   NAD+ + Dihydrolipolprotein => H+ + NADH + Lipoylprotein  (cytosol)
   Genes: WP_027417052.1 or WP_027417717.1

8. Hexokinase (D-glucose:ATP), EC 2.7.1.2
   ATP + D-Glucose => ADP + D-Glucose 6-phosphate + H+  (cytosol)
   Genes: WP_035100012.1 or WP_081413308.1

9. Glucose-6-phosphate isomerase, EC 5.3.1.9
   D-Glucose 6-phosphate <=> D-Fructose 6-phosphate  (cytosol)
   Genes: WP_027416003.1

10. Fructose 6-phosphate aldolase, EC 4.1.2
   D-Fructose 6-phosphate <=> Dihydroxyacetone + Glyceraldehyde 3-phosphate  (cytosol)

11. Fructose-bisphosphate aldolase, EC 4.1.2.13
   D-Fructose 1,6-bisphosphate <=> Dihydroxyacetone phosphate + Glyceraldehyde 3-phosphate  (cytosol)
   Genes: WP_027415239.1 or WP_027416590.1

12. Triose-phosphate isomerase, EC 5.3.1.1
   Dihydroxyacetone phosphate <=> Glyceraldehyde 3-phosphate  (cytosol)
   Genes: WP_081413459.1

13. Glyceraldehyde-3-phosphate dehydrogenase, EC 1.2.1.59
   Glyceraldehyde 3-phosphate + NAD+ + Phosphate <=> 3-Phospho-D-glyceroyl phosphate + H+ + NADH  (cytosol)
   Genes: WP_027414770.1 or WP_027417109.1

14. Glyceraldehyde-3-phosphate dehydrogenase (NAD(P)+) (phosphorylating), EC 1.2.1.59
   3-Phospho-D-glyceroyl phosphate + H+ + NADPH => Glyceraldehyde 3-phosphate + NADP+ + Phosphate  (cytosol)
   Genes: WP_027414770.1

15. Phosphofructokinase, EC 2.7.1.11
   ATP + D-Fructose 6-phosphate => ADP + D-Fructose 1,6-bisphosphate + H+  (cytosol)
   Genes: WP_027415921.1 or WP_051330932.1

16. Fructose-bisphosphatase, EC 3.1.3.11
   D-Fructose 1,6-bisphosphate + H2O => D-Fructose 6-phosphate + Phosphate  (cytosol)
   Genes: WP_027415236.1

17. Phosphoglycerate mutase, EC 5.4.2.12
   D-Glycerate 2-phosphate <=> 3-Phospho-D-glycerate  (cytosol)
   Genes: WP_027416751.1 or WP_035100209.1

18. 1,4-alpha-glucan branching enzyme (glycogen -> bglycogen), EC 2.4.1.18
   Glycogen => Branching glycogen  (cytosol)
   Genes: WP_027415687.1

19. Glycogen phosphorylase, EC 2.4.1.1
   Branching glycogen + Phosphate => D-Glucose 1-phosphate  (cytosol)

20. Glucose-1-phosphate adenylyltransferase, EC 2.7.7.27
   ATP + D-Glucose 1-phosphate + H+ => ADPglucose + Diphosphate  (cytosol)
   Genes: WP_027415918.1 or WP_051330874.1 or WP_081413285.1

21. Glycogen synthase (ADPGlc), EC 2.4.1.21
   ADPglucose => ADP + Glycogen + H+  (cytosol)
   Genes: WP_027415685.1 or WP_027417519.1

22. Glycogen phosphorylase
   Glycogen + Phosphate => D-Glucose 1-phosphate  (cytosol)
   Genes: WP_027415684.1 or WP_027415687.1